Pathway: Naphthalene degradation - Deinococcus taeanensis
KEGG pathway dtae00626
Organism: Deinococcus taeanensis (Prokaryotes > Bacteria > Deinococcota > Deinococcus)
Genes are placed on KEGG's reference pathway by orthology. The organism may not use every step.
Class: Metabolism > Xenobiotics biodegradation and metabolism

[Reactions]
  1-Hydroxymethylnaphthalene => 1-Naphthaldehyde. 1-Hydroxymethylnaphthalene + NAD+ <=> 1-Naphthaldehyde + NADH + H+ (R06917, EC 1.1.1.1). Catalysed by alcohol dehydrogenase: LAJ19_14315.
  (2-Naphthyl)methanol => 2-Naphthaldehyde. (2-Naphthyl)methanol + NAD+ <=> 2-Naphthaldehyde + NADH + H+ (R06927, EC 1.1.1.1). Catalysed by alcohol dehydrogenase: LAJ19_14315.
